One subsystem of AGORA2 Erwinia rhapontici BIGb0435, a genome-scale metabolic model of Erwinia rhapontici BIGb0435, version 2.01: 22 reactions and 32 genes.

1. aspartate kinase, irreversible
   L-aspartate + ATP → 4-Phospho-L-aspartate + ADP  (cytosol)
   Genes: Erwinia_rhapontici_BIGb0435__.RAST.CDS.4216 or Erwinia_rhapontici_BIGb0435__.RAST.CDS.1573 or Erwinia_rhapontici_BIGb0435__.RAST.CDS.4918

2. aspartate-semialdehyde dehydrogenase, EC 1.2.1.11
   L-Aspartate 4-semialdehyde + NADP+ + phosphate ⇌ 4-Phospho-L-aspartate + H+ + NADPH  (cytosol)
   Genes: Erwinia_rhapontici_BIGb0435__.RAST.CDS.4533

3. choline dehydrogenase, EC 1.1.1.-, 1.1.1.1
   Choline + NAD+ → betaine aldehyde + H+ + NADH  (cytosol)
   Genes: Erwinia_rhapontici_BIGb0435__.RAST.CDS.3237 or Erwinia_rhapontici_BIGb0435__.RAST.CDS.2771

4. betaine-aldehyde dehydrogenase, EC 1.2.1.8
   betaine aldehyde + H2O + NAD+ → glycine betaine + 2 H+ + NADH  (cytosol)
   Genes: Erwinia_rhapontici_BIGb0435__.RAST.CDS.2772 or Erwinia_rhapontici_BIGb0435__.RAST.CDS.3238

5. betaine-aldehyde dehydrogenase, EC 1.2.1.8
   betaine aldehyde + H2O + NADP+ → glycine betaine + 2 H+ + NADPH  (cytosol)
   Genes: Erwinia_rhapontici_BIGb0435__.RAST.CDS.2772 or Erwinia_rhapontici_BIGb0435__.RAST.CDS.3238

6. homoserine dehydrogenase (NADH), EC 1.1.1.3
   L-homoserine + NAD+ ⇌ L-Aspartate 4-semialdehyde + H+ + NADH  (cytosol)
   Genes: Erwinia_rhapontici_BIGb0435__.RAST.CDS.1573 or Erwinia_rhapontici_BIGb0435__.RAST.CDS.4216

7. homoserine dehydrogenase (NADPH), EC 1.1.1.3
   L-homoserine + NADP+ ⇌ L-Aspartate 4-semialdehyde + H+ + NADPH  (cytosol)
   Genes: Erwinia_rhapontici_BIGb0435__.RAST.CDS.4216 or Erwinia_rhapontici_BIGb0435__.RAST.CDS.1573

8. homoserine kinase, EC 2.7.1.39
   ATP + L-homoserine → ADP + H+ + O-phosphonato-L-homoserine(2-)  (cytosol)
   Genes: Erwinia_rhapontici_BIGb0435__.RAST.CDS.1572

9. Threonine Synthase, EC 4.2.3.1
   H2O + O-phosphonato-L-homoserine(2-) → phosphate + L-threonine  (cytosol)
   Genes: Erwinia_rhapontici_BIGb0435__.RAST.CDS.1571

10. Threonine aldolase
   L-threonine → Acetaldehyde + Glycine  (cytosol)
   Genes: Erwinia_rhapontici_BIGb0435__.RAST.CDS.163

11. glycine-cleavage complex, EC 1.4.4.2
   Glycine + H+ + Lipoylprotein → S-Aminomethyldihydrolipoylprotein + CO2  (cytosol)
   Genes: Erwinia_rhapontici_BIGb0435__.RAST.CDS.4054

12. glycine cleavage complex, EC 2.1.2.10
   S-Aminomethyldihydrolipoylprotein + 5,6,7,8-Tetrahydrofolate → Dihydrolipolprotein + 5,10-Methylenetetrahydrofolate + Ammonium  (cytosol)
   Genes: Erwinia_rhapontici_BIGb0435__.RAST.CDS.4052 and Erwinia_rhapontici_BIGb0435__.RAST.CDS.4053

13. glycine-cleavage complex, EC 1.8.1.4
   Dihydrolipolprotein + NAD+ → H+ + Lipoylprotein + NADH  (cytosol)
   Genes: Erwinia_rhapontici_BIGb0435__.RAST.CDS.1452 or (Erwinia_rhapontici_BIGb0435__.RAST.CDS.4054 and Erwinia_rhapontici_BIGb0435__.RAST.CDS.4053) or (Erwinia_rhapontici_BIGb0435__.RAST.CDS.4053 and unknown genes

14. glycine C-acetyltransferase irreversible
   Acetyl-CoA + Glycine → L-2-amino-3-oxobutanoic acid + CoA  (cytosol)
   Genes: Erwinia_rhapontici_BIGb0435__.RAST.CDS.4308

15. L-threonine dehydrogenase, EC 1.1.1.103
   NAD+ + L-threonine → L-2-amino-3-oxobutanoic acid + H+ + NADH  (cytosol)
   Genes: Erwinia_rhapontici_BIGb0435__.RAST.CDS.4307

16. L-Threonine Deaminase, EC 4.3.1.19
   L-threonine → 2-Oxobutanoate + Ammonium  (cytosol)
   Genes: Erwinia_rhapontici_BIGb0435__.RAST.CDS.2164 or Erwinia_rhapontici_BIGb0435__.RAST.CDS.4802

17. 3-Phospho-D-glycerateNAD+ 2-oxidoreductase, EC 1.1.1.95
   3-Phospho-D-glycerate + NAD+ ⇌ 3-phosphonatooxypyruvate(3-) + H+ + NADH  (cytosol)
   Genes: Erwinia_rhapontici_BIGb0435__.RAST.CDS.4485 or Erwinia_rhapontici_BIGb0435__.RAST.CDS.1420 or Erwinia_rhapontici_BIGb0435__.RAST.CDS.742 or Erwinia_rhapontici_BIGb0435__.RAST.CDS.2211 or Erwinia_rhapontici_BIGb0435__.RAST.CDS.1594 or Erwinia_rhapontici_BIGb0435__.RAST.CDS.4044

18. Phosphoserine Transaminase, EC 2.6.1.52
   3-phosphonatooxypyruvate(3-) + L-glutamate → 2-Oxoglutarate + O-Phospho-L-serine  (cytosol)
   Genes: Erwinia_rhapontici_BIGb0435__.RAST.CDS.135

19. Phosphoserine Phosphatase (L-Serine), EC 3.1.3.3
   H2O + O-Phospho-L-serine → phosphate + L-serine  (cytosol)
   Genes: Erwinia_rhapontici_BIGb0435__.RAST.CDS.197 or Erwinia_rhapontici_BIGb0435__.RAST.CDS.1600 or Erwinia_rhapontici_BIGb0435__.RAST.CDS.1644

20. glycine hydroxymethyltransferase
   L-serine + 5,6,7,8-Tetrahydrofolate → Glycine + H2O + 5,10-Methylenetetrahydrofolate  (cytosol)
   Genes: Erwinia_rhapontici_BIGb0435__.RAST.CDS.3700

21. serine-pyruvate aminotransferase, EC 2.6.1.51
   Pyruvate + L-serine ⇌ L-alanine + 3-hydroxypyruvate  (cytosol)
   Genes: Erwinia_rhapontici_BIGb0435__.RAST.CDS.4077 and Erwinia_rhapontici_BIGb0435__.RAST.CDS.4077

22. d_Serine deaminase, EC 4.3.1.18
   D-serine → Ammonium + Pyruvate  (cytosol)
   Genes: Erwinia_rhapontici_BIGb0435__.RAST.CDS.1221

Subsystem: Glycine, serine, alanine, and threonine metabolism